# One carbon pool by folate - Weissella soli
KEGG pathway wso00670
Organism: Weissella soli (Prokaryotes > Bacteria > Bacilli > Weissella)
The steps and any description are KEGG's general ones. This genome's genes are matched to them by orthology.
Only part of this genome's gene assignments is listed here.
Class: Metabolism > Metabolism of cofactors and vitamins

## C1-unit interconversion, prokaryotes (module M00140, complete in this genome)
(1) Tetrahydrofolate <=> 5,10-Methylenetetrahydrofolate. 5,10-Methylenetetrahydrofolate + Glycine + H2O <=> Tetrahydrofolate + L-Serine (R00945, EC 2.1.2.1). Catalysed by glycine hydroxymethyltransferase: glyA (WSWS_00054).
(2) 5,10-Methylenetetrahydrofolate <=> 5,10-Methenyltetrahydrofolate. 5,10-Methylenetetrahydrofolate + NADP+ <=> 5,10-Methenyltetrahydrofolate + NADPH (R01220, EC 1.5.1.5). Catalysed by methylenetetrahydrofolate dehydrogenase (NADP+) / methenyltetrahydrofolate cyclohydrolase: folD (WSWS_01208).
(3) 5,10-Methenyltetrahydrofolate <=> 10-Formyltetrahydrofolate. 5,10-Methenyltetrahydrofolate + H2O <=> 10-Formyltetrahydrofolate + H+ (R01655, EC 3.5.4.9). Catalysed by methylenetetrahydrofolate dehydrogenase (NADP+) / methenyltetrahydrofolate cyclohydrolase: folD.
(4) 10-Formyltetrahydrofolate <=> Tetrahydrofolate. Tetrahydrofolate + Formate + ATP <=> ADP + Orthophosphate + 10-Formyltetrahydrofolate (R00943, EC 6.3.4.3). Catalysed by formate--tetrahydrofolate ligase: WSWS_00402.

## Further reactions
L-Methionine => S-Adenosyl-L-methionine. Orthophosphate + Diphosphate + S-Adenosyl-L-methionine <=> ATP + L-Methionine + H2O (R00177, EC 2.5.1.6). Catalysed by S-adenosylmethionine synthetase: metK (WSWS_00077).
5,10-Methylenetetrahydrofolate <=> Dihydrofolate. dUMP + 5,10-Methylenetetrahydrofolate <=> Dihydrofolate + dTMP (R02101, EC 2.1.1.45). Catalysed by thymidylate synthase: thyA (WSWS_01495).
Dihydrofolate <=> Tetrahydrofolate. Tetrahydrofolate + NAD+ <=> Dihydrofolate + NADH + H+ (R00936, EC 1.5.1.3). Catalysed by dihydrofolate reductase: folA (WSWS_00605).
Dihydrofolate <=> Tetrahydrofolate. Tetrahydrofolate + NADP+ <=> Dihydrofolate + NADPH + H+ (R00939, EC 1.5.1.3). Catalysed by dihydrofolate reductase: folA.
Folinic acid => 5,10-Methenyltetrahydrofolate. ATP + Folinic acid + H+ <=> ADP + Orthophosphate + 5,10-Methenyltetrahydrofolate (R02301, EC 6.3.3.2). Catalysed by 5-formyltetrahydrofolate cyclo-ligase: WSWS_01313.
5,10-Methenyltetrahydrofolate => Tetrahydrofolate. 5'-Phosphoribosylglycinamide + 5,10-Methenyltetrahydrofolate + H2O <=> 5'-Phosphoribosyl-N-formylglycinamide + Tetrahydrofolate (R04326, EC 2.1.2.2). Catalysed by phosphoribosylglycinamide formyltransferase 1: purN (WSWS_00399).
10-Formyltetrahydrofolate <=> Tetrahydrofolate. 10-Formyltetrahydrofolate + 5'-Phosphoribosylglycinamide <=> Tetrahydrofolate + 5'-Phosphoribosyl-N-formylglycinamide (R04325, EC 2.1.2.2). Catalysed by phosphoribosylglycinamide formyltransferase 1: purN.
10-Formyltetrahydrofolate <=> Tetrahydrofolate. 10-Formyltetrahydrofolate + 1-(5'-Phosphoribosyl)-5-amino-4-imidazolecarboxamide <=> Tetrahydrofolate + 1-(5'-Phosphoribosyl)-5-formamido-4-imidazolecarboxamide (R04560, EC 2.1.2.3). Catalysed by phosphoribosylaminoimidazolecarboxamide formyltransferase / IMP cyclohydrolase: purH (WSWS_00400).
Folate => Tetrahydrofolate. Tetrahydrofolate + 2 NAD+ <=> Folate + 2 NADH + 2 H+ (R00937, EC 1.5.1.3). Catalysed by dihydrofolate reductase: folA.
Folate => Tetrahydrofolate. Tetrahydrofolate + 2 NADP+ <=> Folate + 2 NADPH + 2 H+ (R00940, EC 1.5.1.3). Catalysed by dihydrofolate reductase: folA.
Folate <=> Dihydrofolate. Dihydrofolate + NAD+ <=> Folate + NADH + H+ (R02235, EC 1.5.1.3). Catalysed by dihydrofolate reductase: folA.
Folate <=> Dihydrofolate. Dihydrofolate + NADP+ <=> Folate + NADPH + H+ (R02236, EC 1.5.1.3). Catalysed by dihydrofolate reductase: folA.

## Other genes on the map
WSWS_00693: Dihydrolipoyl dehydrogenase [K00382; EC 1.8.1.4]

## Modules complete in this genome
C1-unit interconversion, prokaryotes (M00140)
